# Protein processing in endoplasmic reticulum - Galendromus occidentalis (western predatory mite)
KEGG pathway goe04141
Organism: Galendromus occidentalis (western predatory mite) (Eukaryotes > Animals > other Arthropods > Chelicerates)
The steps and any description are KEGG's general ones. This genome's genes are matched to them by orthology.
Class: Genetic Information Processing > Folding, sorting and degradation

Interactions and regulation (reference wiring, genes placed by orthology)
- Sec31/100900069 [SEC13]/100900739 [SEC13] binds Sec23/Sec24AB/Sec24CD and Sar1.
- 100909298 [PREB] activates Sar1.
- Ero1L activates Pdi group (Pdi, wbl, prtp, 100903395 [PDIA4], 100899829 [PDIA6], 100899980 [PDIA6]).
- 100898475 [BCAP31] binds the complex of l(1)G0320 group (l(1)G0320, SsRbeta, Tapdelta, 100901186 [SSR3]) + Sec61alpha/100904304 [SEC61G].
- Gint3 group (Gint3, 100897800 [UBXN1_4], 100900632 [UBXN1_4], 100904241 [NSFL1C]) binds 100900367 [VCP]/100908149 [VCP]/100908373 [VCP].
- Npl4 binds 100900367 [VCP]/100908149 [VCP]/100908373 [VCP] and 100906818 [UFD1].
- PEK activates eIF2alpha by phosphorylation.
- Ire1 activates 100897308 [XBP1].
- Ask1 activates 100904282 [MAP2K7].
- 100904282 [MAP2K7] activates bsk/100901858 [JNK]/100908862 [JNK].

Genes
- Sec61alpha (100908819): protein transport protein Sec61 subunit alpha [K10956]
- 100904304: protein transport protein Sec61 subunit gamma [K07342]
- Trp1 (100909119): translocation protein SEC62 [K12275]
- 100904272: translocation protein SEC63 homolog [K09540]
- 100905252: translocation protein SEC63 homolog [K09540]
- 100899716: dolichyl-diphosphooligosaccharide--protein glycosyltransferase subunit 1 [K12666]
- Dad1 (100899718): dolichyl-diphosphooligosaccharide--protein glycosyltransferase subunit DAD1 [K12668]
- Ost48 (100901245): dolichyl-diphosphooligosaccharide--protein glycosyltransferase 48 kDa subunit [K12670]
- Stt3A (100904725): dolichyl-diphosphooligosaccharide--protein glycosyltransferase subunit STT3A [K07151; EC 2.4.99.18]
- Stt3B (100906574): dolichyl-diphosphooligosaccharide--protein glycosyltransferase subunit STT3B [K07151; EC 2.4.99.18]
- Ostgamma (100901844): tumor suppressor candidate 3 [K19478]
- 100901779: oligosaccharyltransferase complex subunit ostc [K26501]
- kud (100904592): transmembrane protein 258 [K26502]
- 100901642: protein KRTCAP2 homolog [K28202]
- GCS1 (100901167): mannosyl-oligosaccharide glucosidase [K01228; EC 3.2.1.106]
- 100903563: nucleotide exchange factor SIL1 [K14001]
- Grp170 (100909271): hypoxia up-regulated protein 1 [K09486]
- Hsc70-3 (100901400): endoplasmic reticulum chaperone BiP [K09490; EC 5.6.1.10]
- shv (100908196): dnaJ homolog shv [K09517]
- 100901650: uncharacterized protein F54F2.9 [K09521]
- P58IPK (100904507): dnaJ homolog subfamily C member 3 [K09523]
- Gp93 (100900498): endoplasmin homolog [K09487]
- GCS2alpha (100905318): neutral alpha-glucosidase AB [K05546; EC 3.2.1.207]
- 100897157: glucosidase 2 subunit beta [K08288]
- 100909060: glucosidase 2 subunit beta [K08288]
- 100898331: calnexin [K08054]
- ERp60 (100901673): protein disulfide-isomerase A3 [K08056; EC 5.3.4.1]
- 100897741: calreticulin [K08057]
- 100905769: calreticulin [K08057]
- 100906901: mannosyl-oligosaccharide 1,2-alpha-mannosidase IA [K01230; EC 3.2.1.113]
- alpha-Man-Ib (100899902): endoplasmic reticulum mannosyl-oligosaccharide 1,2-alpha-mannosidase [K23741; EC 3.2.1.209]
- 100905376: vesicular integral-membrane protein VIP36 [K10082]
- ergic53 (100906807): protein ERGIC-53 [K10080]
- 100909298: prolactin regulatory element-binding protein [K14003]
- Sar1 (100906023): small COPII coat GTPase SAR1 [K07953; EC 3.6.5.-]
- 100900069: protein SEC13 homolog [K14004]
- 100900739: protein SEC13 homolog [K14004]
- Sec31 (100898213): protein transport protein Sec31A [K14005]
- Sec23 (100906601): protein transport protein Sec23A [K14006]
- Sec24AB (100903211): protein transport protein Sec24B [K14007]
- Sec24CD (100908712): protein transport protein Sec24C [K14007]
- Uggt (100898240): UDP-glucose:glycoprotein glucosyltransferase 1 [K11718; EC 2.4.1.-]
- 100899213: ER degradation-enhancing alpha-mannosidase-like protein 1 [K10084]
- Edem1 (100899704): ER degradation-enhancing alpha-mannosidase-like protein 2 [K10085]
- 100907112: ER degradation-enhancing alpha-mannosidase-like protein 3 [K10086]
- Pdi (100899392): protein disulfide-isomerase isoform X1 [K09580; EC 5.3.4.1]
- 100903395: protein disulfide-isomerase A4 [K09582; EC 5.3.4.1]
- 100899829: protein disulfide-isomerase A6 homolog [K09584; EC 5.3.4.1]
- 100899980: protein disulfide-isomerase A6 homolog [K09584; EC 5.3.4.1]
- wbl (100904066): endoplasmic reticulum resident protein 29 [K09586]
- prtp (100904179): thioredoxin domain-containing protein 5 [K13984; EC 5.3.4.1]
- Ero1L (100901939): ERO1-like protein beta [K10976; EC 1.8.4.-]
- 100898349: endoplasmic reticulum lectin 1 [K14008]
- l(1)G0320 (100901012): translocon-associated protein subunit alpha [K13249]
- SsRbeta (100908251): translocon-associated protein subunit beta [K13250]
- 100901186: translocon-associated protein subunit gamma isoform X1 [K13251]
- Tapdelta (100906225): uncharacterized protein LOC100906225 [K04571]
- 100898475: B-cell receptor-associated protein 31 [K14009]
- TRAM (100899561): translocating chain-associated membrane protein 1-like 1 [K14010]
- Der-1 (100902501): derlin-1 [K11519]
- 100906456: derlin-3 [K13989]
- 100897800: UBX domain-containing protein 1 [K24348]
- 100900632: UBX domain-containing protein 4 [K24348]
- Gint3 (100904676): UBX domain-containing protein 6 [K14011]
- 100904241: NSFL1 cofactor p47 [K14012]
- 100900367: transitional endoplasmic reticulum ATPase [K13525]
- 100908149: transitional endoplasmic reticulum ATPase [K13525]
- 100908373: transitional endoplasmic reticulum ATPase [K13525]
- Npl4 (100898184): nuclear protein localization protein 4 homolog [K14015]
- 100906818: ubiquitin recognition factor in ER-associated degradation protein 1 [K14016]
- 100898673: heat shock 70 kDa protein cognate 4 [K03283]
- 100901513: LOW QUALITY PROTEIN: heat shock protein 68 [K03283]
- 100902853: heat shock 70 kDa protein cognate 4-like [K03283]
- 100904169: heat shock 70 kDa protein cognate 4 [K03283]
- 100904593: heat shock 70 kDa protein cognate 4 [K03283]
- 100906770: heat shock 70 kDa protein cognate 4 [K03283]
- 100908744: heat shock 70 kDa protein cognate 4 [K03283]
- Droj2 (100901134): dnaJ homolog subfamily A member 1 [K09502]
- 100908299: dnaJ homolog subfamily A member 2 [K09503]
- 100897989: dnaJ homolog subfamily B member 14 [K09518]
- 100904489: dnaJ homolog subfamily C member 5 [K09525]
- Hsp83 (100906126): heat shock protein 83 [K04079]
- 100907233: BAG family molecular chaperone regulator 2 isoform X1 [K09556]
- 100905670: heat shock protein 67B1 [K09542]
- Yod1 (100902920): ubiquitin thioesterase OTU1 [K13719; EC 3.1.2.-]
- Plap (100903725): phospholipase A-2-activating protein [K14018]
- Rad23 (100898920): LOW QUALITY PROTEIN: UV excision repair protein RAD23 homolog B [K10839]
- Ubqn (100907988): ubiquilin-1 [K04523]
- Pngl (100904206): peptide-N(4)-(N-acetyl-beta- glucosaminyl)asparagine amidase [K01456; EC 3.5.1.52]
- Ube4B (100900300): ubiquitin conjugation factor E4 B [K10597; EC 2.3.2.27]
- PEK (100898008): eukaryotic translation initiation factor 2-alpha kinase 3 [K08860; EC 2.7.11.1]
- eIF2alpha (100908446): eukaryotic translation initiation factor 2 subunit 1 [K03237]
- S1P (100903493): membrane-bound transcription factor site-1 protease [K08653; EC 3.4.21.112]
- S2P (100901398): membrane-bound transcription factor site-2 protease [K07765; EC 3.4.24.85]
- 100897308: X-box-binding protein 1 [K09027]
- Ire1 (100899761): serine/threonine-protein kinase/endoribonuclease IRE1 [K08852; EC 2.7.11.1, 3.1.26.-]
- Ask1 (100907892): mitogen-activated protein kinase kinase kinase 15 [K04426; EC 2.7.11.25]
- 100904282: dual specificity mitogen-activated protein kinase kinase 7 [K04431; EC 2.7.12.2]
- bsk (100899697): stress-activated protein kinase JNK [K04440; EC 2.7.11.24]
- 100901858: stress-activated protein kinase JNK-like [K04440; EC 2.7.11.24]
- 100908862: stress-activated protein kinase JNK [K04440; EC 2.7.11.24]
- 100897524: apoptosis regulator BAX [K02159]
- 100900887: E3 ubiquitin-protein ligase MARCH6 [K10661; EC 2.3.2.27]
- 100899185: ubiquitin-conjugating enzyme E2 J1 [K10578; EC 2.3.2.23]
- 100905527: ubiquitin-conjugating enzyme E2 J2-like [K04554; EC 2.3.2.23]
- 100906544: LOW QUALITY PROTEIN: ubiquitin-conjugating enzyme E2 J2 [K04554; EC 2.3.2.23]
- Ube2g1 (100899191): ubiquitin-conjugating enzyme E2 G1 [K10575; EC 2.3.2.23]
- Ubc7 (100905835): ubiquitin-conjugating enzyme E2 G2 [K04555; EC 2.3.2.23]
- 100908206: E3 ubiquitin-protein ligase synoviolin [K10601; EC 2.3.2.27]
- 100904901: E3 ubiquitin-protein ligase RNF185 [K10666; EC 2.3.2.27]
- 100909006: selenoprotein S [K14025]
- Hrd3 (100899600): protein sel-1 homolog 1 [K14026]
- 100902794: E3 ubiquitin-protein ligase AMFR [K10636; EC 2.3.2.36]
- 100903132: E3 ubiquitin-protein ligase AMFR [K10636; EC 2.3.2.36]
- STUB1 (100905145): E3 ubiquitin-protein ligase CHIP [K09561; EC 2.3.2.27]
- eff (100904748): ubiquitin-conjugating enzyme E2-17 kDa isoform X2 [K06689; EC 2.3.2.23]
- park (100904707): E3 ubiquitin-protein ligase parkin [K04556; EC 2.3.2.31]
- 100907740: RING-box protein 1A [K03868; EC 2.3.2.32]
- 100904374: cullin-1 [K03347]
- 100899750: suppressor of kinetochore protein 1-like [K03094]
- 100903520: S-phase kinase-associated protein 1-like [K03094]
- 100905589: S-phase kinase-associated protein 1-like [K03094]
- 100905879: S-phase kinase-associated protein 1-like [K03094]
- SkpA (100908917): S-phase kinase-associated protein 1 [K03094]
- Herp (100905227)
